Organism: Flavobacterium sandaracinum. Proteins placed by automatic annotation (unreviewed entries).

Sub-pathway: L-homocysteine from O-succinyl-L-homoserine
Step 1 of 1. Genes: metZ (E0F91_10450, A0A4V2Z199)
  O-succinyl-L-homoserine + hydrogen sulfide = L-homocysteine + succinate [RHEA:27826]

Sub-pathway: L-homoserine from L-aspartate
Step 1 of 3: aspartate kinase (EC 2.7.2.4). Genes: E0F91_06485 (A0A4R5CWJ9)
  L-aspartate + ATP = 4-phospho-L-aspartate + ADP [RHEA:23776]
Step 1 of 3: aspartate kinase (EC 2.7.2.4); homoserine dehydrogenase (EC 1.1.1.3). Genes: thrA (E0F91_03365, A0A4R5D5I0)
  L-aspartate + ATP = 4-phospho-L-aspartate + ADP [RHEA:23776]
  L-homoserine + NAD(+) = L-aspartate 4-semialdehyde + NADH + H(+) [RHEA:15757]
  L-homoserine + NADP(+) = L-aspartate 4-semialdehyde + NADPH + H(+) [RHEA:15761]
Step 2 of 3: aspartate-semialdehyde dehydrogenase (EC 1.2.1.11). Genes: asd (E0F91_04795, A0A4R5D3W3)
  L-aspartate 4-semialdehyde + phosphate + NADP(+) = 4-phospho-L-aspartate + NADPH + H(+) [RHEA:24284]

Sub-pathway: L-methionine from L-homocysteine (MetH route)
Step 1 of 1: methionine synthase (EC 2.1.1.13). Genes: E0F91_10390 (A0A4R5CTK4)
  (6S)-5-methyl-5,6,7,8-tetrahydrofolate + L-homocysteine = (6S)-5,6,7,8-tetrahydrofolate + L-methionine [RHEA:11172]

Pathway: L-methionine biosynthesis via de novo pathway (amino-acid biosynthesis) in Flavobacterium sandaracinum.
